Carbohydrates and related molecules in Myxococcus xanthus DK 1622
Subsystem of EMBL GEMs Myxococcus xanthus DK 1622, a genome-scale metabolic model of Myxococcus xanthus DK 1622. It holds 8 reactions and 7 genes.
The model file names no subsystems; reactions are grouped by the subsystem or pathway that their identifiers have in BiGG, VMH, KEGG or MetaCyc, so a group may be only a fragment of its pathway.

1. Aldehyde dehydrogenase  propanal  NAD (ALDD3)
   H2O + NAD+ + Propanal → 2 H+ + NADH + Propionate (n-C3:0)  (cytosol)
   Genes: MXAN_RS03040

2. FORAMD, EC 3.5.1.49
   H2O + Formamide → Formate + Ammonium  (cytosol)
   Genes: MXAN_RS23505

3. Glyoxalate carboligase (GLXCBL), EC 4.1.1.47
   2 Glyoxylate + H+ → CO2 + 2 Hydroxy 3 oxopropanoate  (cytosol)
   Genes: MXAN_RS17730

4. 2 hydroxy 3 oxopropionate reductase  NAD (HOXPRx), EC 1.1.1, 1.1.1.60
   (R)-Glycerate + NAD+ ⇌ H+ + NADH + 2 Hydroxy 3 oxopropanoate  (cytosol)

5. Inositol catabolic reactions  lumped (INSCR)
   ATP + 2-Inosose → ADP + Dihydroxyacetone phosphate + 2 H+ + Malonate semialdehyde  (cytosol)

6. Methyl cis aconitase (MCA)
   2-Methylcitrate ⇌ Methylisocitrate  (cytosol)

7. Succinate dehydrogenase (SUCD5_BS)
   FADH2 [cytosol] + 2 H+ [extracellular space] + Menaquinone 7 [cytosol] → FAD [cytosol] + 2 H+ [cytosol] + Menaquinol 7 [cytosol]
   Genes: MXAN_RS05145 and sdhB and sdhA

8. Tartrate decarboxylase (TARTDC), EC 4.1.1.73
   H+ + L-tartrate → CO2 + (R)-Glycerate  (cytosol)
   Genes: MXAN_RS06195